A KEGG organism pathway
Organism: Methylobacterium radiotolerans (Prokaryotes > Bacteria > Alphaproteobacteria > Methylobacterium)
Genes are placed on KEGG's reference pathway by orthology. The organism may not use every step.

Reactions:
  Trinitrotoluene => 4-Hydroxylamino-2,6-dinitrotoluene. Trinitrotoluene + 2 NADPH + 2 H+ <=> 4-Hydroxylamino-2,6-dinitrotoluene + 2 NADP+ + H2O (R08014, EC 1.-.-.-). Catalysed by N-ethylmaleimide reductase: Mrad2831_3975, Mrad2831_5285.
  Trinitrotoluene => 4-Hydroxylamino-2,6-dinitrotoluene. Trinitrotoluene + 2 NADH + 2 H+ <=> 4-Hydroxylamino-2,6-dinitrotoluene + 2 NAD+ + H2O (R08017, EC 1.-.-.-). Catalysed by N-ethylmaleimide reductase: Mrad2831_3975, Mrad2831_5285.
  Trinitrotoluene => 2-Hydroxylamino-4,6-dinitrotoluene. Trinitrotoluene + 2 NADH + 2 H+ <=> 2-Hydroxylamino-4,6-dinitrotoluene + 2 NAD+ + H2O (R08042, EC 1.-.-.-). Catalysed by N-ethylmaleimide reductase: Mrad2831_3975, Mrad2831_5285.

This pathway is Nitrotoluene degradation - Methylobacterium radiotolerans.
KEGG pathway mrd00633
Class: Metabolism > Xenobiotics biodegradation and metabolism
